Organism: Arabidopsis thaliana
Source: MapMan bin assignment (Mercator4 X4, Ensembl Plants 39)

Genes assigned to this bin (1):
- AT5G19130 (GPI transamidase component family protein / Gaa1-like family protein)

MapMan bin: Protein modification > lipidation > Glycophosphatidylinositol (GPI)-anchor addition > GPI transamidase complex > GAA1 component
Identifier: 18.7.4.2.5
Parent bin: Protein modification > lipidation > Glycophosphatidylinositol (GPI)-anchor addition > GPI transamidase complex
